MapMan bin: RNA biosynthesis > RNA polymerase III-dependent transcription > TFIIIc transcription factor complex > component TFC4/Tau131
Species: Acer truncatum
Database: MapMan bin assignment (PLAZA 5.0)
Identifier: 15.4.4.4
Parent bin: RNA biosynthesis > RNA polymerase III-dependent transcription > TFIIIc transcription factor complex

Genes assigned to this bin (1):
- Atru.chr9.1130
